A KEGG organism pathway
Organism: Dehalobacter restrictus (Prokaryotes > Bacteria > Clostridia > Dehalobacter)
Genes are placed on KEGG's reference pathway by orthology. The organism may not use every step.

Genes
  DEHRE_05400: DNA repair protein [K10979]
  DEHRE_05390: DNA polymerase [K01971; EC 6.5.1.1]
  DEHRE_05395: ATP-dependent DNA ligase [K01971; EC 6.5.1.1]

This pathway is Non-homologous end-joining - Dehalobacter restrictus.
KEGG pathway drs03450
Class: Genetic Information Processing > Replication and repair
